Organism: Avicennia marina
Source: MapMan bin assignment (PLAZA 5.0)

Genes assigned to this bin (1):
- MSTRG.5727

MapMan bin: RNA biosynthesis > transcriptional regulation > transcription factor (S1Fa)
Identifier: 15.5.31
Parent bin: RNA biosynthesis > transcriptional regulation
